# Lysine degradation - Sphingomonas changnyeongensis
KEGG pathway schy00310
Organism: Sphingomonas changnyeongensis (Prokaryotes > Bacteria > Alphaproteobacteria > Sphingomonas)
Genes are placed on KEGG's reference pathway by orthology. The organism may not use every step.
Class: Metabolism > Amino acid metabolism

Reactions:
* 5-Oxopentanoate <=> Glutarate. 5-Oxopentanoate + NAD+ + H2O <=> Glutarate + NADH + H+ (R02401, EC 1.2.1.20). Catalysed by succinate-semialdehyde dehydrogenase / glutarate-semialdehyde dehydrogenase: GVO57_13110, GVO57_13465.
* Glutaryl-CoA => Crotonoyl-CoA. Glutaryl-CoA + Electron-transferring flavoprotein <=> Crotonoyl-CoA + Reduced electron-transferring flavoprotein + CO2 (R02488, EC 1.3.8.6). Catalysed by glutaryl-CoA dehydrogenase: GVO57_03965.
* Acetoacetyl-CoA => Acetyl-CoA. 2 Acetyl-CoA <=> CoA + Acetoacetyl-CoA (R00238, EC 2.3.1.9). Catalysed by acetyl-CoA C-acetyltransferase: GVO57_02130, GVO57_07125, GVO57_10875, GVO57_10880, GVO57_12005, GVO57_12790.
* L-Lysine <=> D-Lysine (R00460, EC 5.1.1.10). Catalysed by amino-acid racemase: GVO57_14510.
* [Dihydrolipoyllysine-residue succinyltransferase] S-glutaryldihydrolipoyllysine => Glutaryl-CoA. Glutaryl-CoA + Enzyme N6-(dihydrolipoyl)lysine <=> CoA + [Dihydrolipoyllysine-residue succinyltransferase] S-glutaryldihydrolipoyllysine (R02571, EC 2.3.1.61). Catalysed by 2-oxoglutarate dehydrogenase E2 component (dihydrolipoamide succinyltransferase): odhB (GVO57_07915).
* Enzyme N6-(dihydrolipoyl)lysine => Enzyme N6-(lipoyl)lysine. Enzyme N6-(dihydrolipoyl)lysine + NAD+ <=> Enzyme N6-(lipoyl)lysine + NADH + H+ (R07618, EC 1.8.1.4). Catalysed by dihydrolipoyl dehydrogenase: lpdA (GVO57_07920), lpdA (GVO57_11775).
* 4-Trimethylammoniobutanal => 4-Trimethylammoniobutanoate. 4-Trimethylammoniobutanal + NAD+ + H2O <=> 4-Trimethylammoniobutanoate + NADH + H+ (R03283, EC 1.2.1.3). Catalysed by aldehyde dehydrogenase (NAD+): GVO57_08870.
